Organism: Mytilus galloprovincialis. Proteins placed by automatic annotation (unreviewed entries).

Sub-pathway: N-formimidoyl-L-glutamate from L-histidine
Step 1 of 3: histidine ammonia-lyase (EC 4.3.1.3). Genes: MGAL_10B068497 (A0A8B6GAX3)
  L-histidine = trans-urocanate + NH4(+) [RHEA:21232]
Step 2 of 3: urocanate hydratase (EC 4.2.1.49). Genes: MGAL_10B061627 (A0A8B6HLE5)
  4-imidazolone-5-propanoate = trans-urocanate + H2O [RHEA:13101]

Not placed at a step:
Other members. Genes: MGAL_10B006279 (A0A8B6BFR2)

Pathway: L-histidine degradation into L-glutamate (amino-acid degradation) in Mytilus galloprovincialis.
